# Solute transport > carrier-mediated transport > DMT superfamily > NST-TPT group > nucleotide sugar transporter (CSTLP)

Organism: Lotus japonicus
Source: MapMan bin assignment (PLAZA 5.0)

Genes assigned to this bin (2):
- Lj1g0005672
- LjContig00081g0022408

Identifier: 24.2.1.1.7
Parent bin: Solute transport > carrier-mediated transport > DMT superfamily > NST-TPT group
